# RNA biosynthesis > DNA-dependent RNA polymerase (Pol) complexes > Pol I-V shared regulatory components > subunit 11

Organism: Miscanthus sinensis
Source: MapMan bin assignment (PLAZA 5.0)

Genes assigned to this bin (8):
Misin03G037700 Misin04G002500 Misin09G106100 Misin10G081300 Misin11G012300 Misin12G013300 Misin14G063800 Misin15G097100

Identifier: 15.1.6.9
Parent bin: RNA biosynthesis > DNA-dependent RNA polymerase (Pol) complexes > Pol I-V shared regulatory components
